One subsystem of EMBL GEMs Sphingomonas panacis DCY99, a genome-scale metabolic model of Sphingomonas panacis DCY99: 114 reactions and 99 genes.
The model file names no subsystems; reactions are grouped by the subsystem or pathway that their identifiers have in BiGG, VMH, KEGG or MetaCyc, so a group may be only a fragment of its pathway.

reaction | equation | compartment | EC | gene rule | PMID
3-hydroxycinnamate hydroxylase | 3-hydroxycinnamic acid + H+ + Nicotinamide adenine dinucleotide - reduced + O2 => 2,3-dihydroxicinnamic acid + H2O + Nicotinamide adenine dinucleotide | cytosol | 1.14.13.127 | WP_069206319.1 or WP_083224811.1 | -
2,3-dihydroxycinnamate 1,2-dioxygenase | 2,3-dihydroxicinnamic acid + O2 => H+ + 2-hydroxy-6-ketononatrienedioate | cytosol | 1.13.11.16 | - | -
2-hydroxy-6-ketononotrienedioate hydrolase | H2O + 2-hydroxy-6-ketononatrienedioate => Fumarate + H+ + 2-Oxopent-4-enoate | cytosol | 3.7.1.14 | WP_069206422.1 | -
2-oxopent-4-enoate hydratase | H2O + 2-Oxopent-4-enoate => 4-Hydroxy-2-oxopentanoate | cytosol | 4.2.1.80 | WP_069206395.1 | -
4-hydroxy-2-oxopentanoate aldolase | 4-Hydroxy-2-oxopentanoate => Acetaldehyde + Pyruvate | cytosol | 4.1.3.39 | WP_069206394.1 | -
Aldehyde dehydrogenase (acetaldehyde, NAD) | Acetaldehyde + H2O + Nicotinamide adenine dinucleotide => Acetate + 2 H+ + Nicotinamide adenine dinucleotide - reduced | cytosol | 1.2.1.5 | WP_069204973.1 or WP_069206933.1 or WP_083224889.1 | -
Aldehyde dehydrogenase (acetaldehyde, NADP) | Acetaldehyde + H2O + Nicotinamide adenine dinucleotide phosphate => Acetate + 2 H+ + Nicotinamide adenine dinucleotide phosphate - reduced | cytosol | 1.2.1.5 | WP_069204973.1 | -
2-dehydro-3-deoxy-6-phosphogalactonate aldolase | 2-Dehydro-3-deoxy-D-galactonate 6-phosphate <=> Glyceraldehyde 3-phosphate + Pyruvate | cytosol | 4.1.2.55 | WP_069203378.1 | -
Methylisocitrate lyase | Methylisocitrate <=> Pyruvate + Succinate | cytosol | 4.1.3.30 | WP_069206456.1 | -
Propanoyl-CoA: succinate CoA-transferase | Propanoyl-CoA + Succinate => Propionate (n-C3:0) + Succinyl-CoA | cytosol | 2.8.3.1 | WP_069203723.1 or WP_069207066.1 or WP_083225048.1 | -
Acetate-CoA ligase (ADP-forming) | ATP + Coenzyme A + Propionate (n-C3:0) => ADP + Phosphate + Propanoyl-CoA | cytosol | 6.2.1.13 | WP_069205307.1 | -
2-methylcitrate synthase | H2O + Oxaloacetate + Propanoyl-CoA => 2-Methylcitrate + Coenzyme A + H+ | cytosol | 2.3.3.5 | WP_069206457.1 | -
2-methylcitrate dehydratase | 2-Methylcitrate => Cis-2-Methylaconitate + H2O | cytosol | 4.2.1.79 | - | -
2-methylisocitrate dehydratase | Cis-2-Methylaconitate + H2O <=> Methylisocitrate | cytosol | 4.2.1.99 | WP_069205154.1 or WP_069206459.1 | -
Phosphate acetyltransferase | Phosphate + Propanoyl-CoA => Coenzyme A + Propanoyl phosphate | cytosol | 2.3.1.8 | - | -
Propionate kinase | ADP + Propanoyl phosphate <=> ATP + Propionate (n-C3:0) | cytosol | 2.7.2.15 | WP_069204556.1 or WP_069204970.1 or WP_069207631.1 | -
Methylmalonyl-CoA mutase | Succinyl-CoA => (S)-Methylmalonyl-CoA | cytosol | - | WP_069204602.1 | -
Methylmalonyl-CoA decarboxylase | H+ + (S)-Methylmalonyl-CoA => CO2 + Propanoyl-CoA | cytosol | 4.1.1.9 | - | -
Methylmalonyl-CoA epimerase | (R)-Methylmalonyl-CoA <=> (S)-Methylmalonyl-CoA | cytosol | 5.1.99.1 | WP_069203868.1 or WP_069205309.1 | -
Methylmalonyl-CoA mutase | Succinyl-CoA => (R)-Methylmalonyl-CoA | cytosol | 5.4.99.2 | WP_069204602.1 | -
3-(3-hydroxy-phenyl)propionate hydroxylase | 3-(3-hydroxy-phenyl)propionate + H+ + Nicotinamide adenine dinucleotide - reduced + O2 => 3-(2,3-Dihydroxyphenyl)propanoate + H2O + Nicotinamide adenine dinucleotide | cytosol | 1.14.13.127 | WP_069206319.1 or WP_083224811.1 | -
2,3-dihydroxypheylpropionate 1,2-dioxygenase | 3-(2,3-Dihydroxyphenyl)propanoate + O2 => H+ + 2-Hydroxy-6-oxonona-2,4-diene-1,9-dioate | cytosol | 1.13.11.16 | - | -
2-hydroxy-6-ketonona-2,4-dienedioic acid hydrolase | H2O + 2-Hydroxy-6-oxonona-2,4-diene-1,9-dioate => H+ + 2-Oxopent-4-enoate + Succinate | cytosol | 3.7.1.14 | WP_069206422.1 | -
5-dehydro-D-gluconate reductase | 5-Dehydro-D-gluconate + H+ + Nicotinamide adenine dinucleotide phosphate - reduced <=> D-Gluconate + Nicotinamide adenine dinucleotide phosphate | cytosol | 1.1.1.69 | WP_069206381.1 or WP_069206404.1 | -
Gluconokinase | ATP + D-Gluconate => 6-Phospho-D-gluconate + ADP + H+ | cytosol | 2.7.1.12 | WP_083224920.1 | -
N-acetylmuramate 6-phosphate hydrolase | N-acetylmuramate 6-phosphate + H2O => N-Acetyl-D-glucosamine 6-phosphate + D-Lactate | cytosol | 4.2.1.126 | - | -
N-acetylglucosamine-6-phosphate deacetylase | N-Acetyl-D-glucosamine 6-phosphate + H2O => Acetate + D-Glucosamine 6-phosphate | cytosol | 3.5.1.25 | WP_069203906.1 | -
Glucosamine-6-phosphate deaminase | D-Glucosamine 6-phosphate + H2O => D-Fructose 6-phosphate + Ammonium | cytosol | 3.5.99.6 | WP_069203237.1 | -
Mannose-6-phosphate isomerase | D-Mannose 6-phosphate <=> D-Fructose 6-phosphate | cytosol | 5.3.1.8 | WP_069203894.1 or WP_069204312.1 | -
N-acetylmannosamine 6-phosphate epimerase | N-Acetyl-D-mannosamine 6-phosphate <=> N-Acetyl-D-glucosamine 6-phosphate | cytosol | 5.1.3.9 | - | -
N-Acetylneuraminate lyase | N-Acetylneuraminate => N-Acetyl-D-mannosamine + Pyruvate | cytosol | 4.1.3.3 | - | -
N-acetyl-D-mannosamine kinase | N-Acetyl-D-mannosamine + ATP => N-Acetyl-D-mannosamine 6-phosphate + ADP + H+ | cytosol | 2.7.1.60 | WP_069205506.1 | -
Alcohol dehydrogenase (methanol) | Methanol + Nicotinamide adenine dinucleotide <=> Formaldehyde + H+ + Nicotinamide adenine dinucleotide - reduced | cytosol | 1.1.1.244 | WP_069203880.1 | -
Alcohol dehydrogenase (glycerol) | D-Glyceraldehyde + H+ + Nicotinamide adenine dinucleotide - reduced <=> Glycerol + Nicotinamide adenine dinucleotide | cytosol | 1.1.1.72 | WP_069203880.1 or WP_069206744.1 | -
Glycerol kinase | ATP + Glycerol => ADP + Glycerol 3-phosphate + H+ | cytosol | 2.7.1.30 | WP_069206820.1 or WP_083224410.1 | -
Glycerol-3-phosphate dehydrogenase (NADP) | Glycerol 3-phosphate + Nicotinamide adenine dinucleotide phosphate <=> Dihydroxyacetone phosphate + H+ + Nicotinamide adenine dinucleotide phosphate - reduced | cytosol | 1.1.1.94 | WP_069204135.1 | -
Glycerol-3-phosphatase | Glycerol 3-phosphate + H2O => Glycerol + Phosphate | cytosol | 3.1.3.21 | WP_069207605.1 | -
Alcohol dehydrogenase (butanol) | Nicotinamide adenine dinucleotide + Butanol <=> Butanal + H+ + Nicotinamide adenine dinucleotide - reduced | cytosol | 1.1.1, 1.1.1.- | WP_069203880.1 | -
Aldehyde dehydrogenase (butanal, NAD) | Butanal + H2O + Nicotinamide adenine dinucleotide => Butyrate (n-C4:0) + 2 H+ + Nicotinamide adenine dinucleotide - reduced | cytosol | - | WP_083224889.1 | -
Aldehyde dehydrogenase (phenylacetaldehyde, NAD) | H2O + Nicotinamide adenine dinucleotide + Phenylacetaldehyde <=> 2 H+ + Nicotinamide adenine dinucleotide - reduced + Phenylacetic acid | cytosol | 1.2.1.5 | WP_069203863.1 or WP_069205513.1 or WP_083224889.1 | -
Aldehyde dehydrogenase (propanal, NADP) | H2O + Nicotinamide adenine dinucleotide phosphate + Propanal => 2 H+ + Nicotinamide adenine dinucleotide phosphate - reduced + Propionate (n-C3:0) | cytosol | - | WP_069204973.1 | -
Allantoate amidohydrolase | Allantoate + 2 H+ + 2 H2O => CO2 + 2 Ammonium + (-)-Ureidoglycolate | cytosol | 3.5.3.9 | WP_083224565.1 | -
Altronate hydrolase | D-Altronate => 2-Dehydro-3-deoxy-D-gluconate + H2O | cytosol | 4.2.1.7 | WP_069204166.1 | -
2-dehydro-3-deoxygluconokinase | 2-Dehydro-3-deoxy-D-gluconate + ATP => 2-Dehydro-3-deoxy-D-gluconate 6-phosphate + ADP + H+ | cytosol | 2.7.1.45 | WP_069204152.1 | -
L-fucose isomerase | D Arabinose <=> D-Ribulose | cytosol | 5.3.1.3 | WP_069204033.1 | -
6-phospho-beta-glucosidase | H2O + 6pgg c => D-Glucose 6-phosphate + D-Glucose | cytosol | - | WP_069203911.1 | -
Phosphoglucomutase | D-Glucose 1-phosphate <=> D-Glucose 6-phosphate | cytosol | 5.4.2.5 | WP_069203977.1 or WP_083224974.1 | -
Alpha,alpha-trehalose-phosphate synthase (UDP-forming) | D-Glucose 6-phosphate + UDPglucose => H+ + Alpha,alpha'-Trehalose 6-phosphate + UDP | cytosol | 2.4.1.15 | WP_069204558.1 | -
Trehalose-6-phosphate hydrolase | H2O + Alpha,alpha'-Trehalose 6-phosphate => D-Glucose 6-phosphate + D-Glucose | cytosol | 3.2.1.93 | WP_069203895.1 | -
Xylose isomerase | D-Glucose <=> D-Fructose | cytosol | 5.3.1.5 | WP_069205538.1 | -
Hexokinase (D-fructose:ATP) | ATP + D-Fructose => ADP + D-Fructose 6-phosphate + H+ | cytosol | 2.7.1.4 | WP_069203543.1 or WP_069205515.1 | -
Trehalose-phosphatase | H2O + Alpha,alpha'-Trehalose 6-phosphate => Phosphate + Trehalose | cytosol | 3.1.3.12 | WP_069204556.1 or WP_069204558.1 or WP_069204970.1 | -
Alpha,alpha-trehalase | H2O + Trehalose => 2 D-Glucose | cytosol | 3.2.1.28 | WP_083224464.1 | -
3,5-cyclic-nucleotide phosphodiesterase | H2O + Cyclic diguanosine monophosphate => H+ + 5-Phosphoguanylyl(3->5)guanosine | cytosol | - | WP_069204242.1 or WP_069204526.1 or WP_069204902.1 or WP_069205166.1 or WP_083224591.1 | -
2,4-dihydroxyhept-2-ene-1,7-dioic acid aldolase | 2,4-Dihydroxyhept-2-enedioate => Pyruvate + Succinic semialdehyde | cytosol | 4.1.2.52 | - | -
Formyl-CoA Transferase | Formyl-CoA + Oxalate <=> Formate + Oxalyl-CoA | cytosol | 2.8.3.16 | WP_069207753.1 or WP_083224817.1 | -
L-galactonate oxidoreductase | L-Galactonate + Nicotinamide adenine dinucleotide => H+ + Nicotinamide adenine dinucleotide - reduced + D-Tagaturonate | cytosol | 1.1.1. | WP_069206038.1 | -
Glucuronate isomerase (D-galacturonate) | D-Galacturonate <=> D-Tagaturonate | cytosol | 5.3.1.12 | WP_069204167.1 | -
Tagaturonate reductase | D-Altronate + Nicotinamide adenine dinucleotide <=> H+ + Nicotinamide adenine dinucleotide - reduced + D-Tagaturonate | cytosol | 1.1.1.58 | - | -
Galactonate dehydratase | D-Galactonate => 2-Dehydro-3-deoxy-D-galactonate + H2O | cytosol | 4.2.1.6 | WP_069203378.1 or WP_069204491.1 | -
2-dehydro-3-deoxygalactonokinase | 2-Dehydro-3-deoxy-D-galactonate + ATP => 2-Dehydro-3-deoxy-D-galactonate 6-phosphate + ADP + H+ | cytosol | 2.7.1.58 | WP_069203379.1 | -
A-galactosidase (melibiose) | H2O + Melibiose => D-Galactose + D-Glucose | cytosol | 3.2.1.22 | WP_069206823.1 | -
Galactokinase | ATP + D-Galactose <=> ADP + Alpha-D-Galactose 1-phosphate + H+ | cytosol | 2.7.1.6 | - | -
UDPglucose--hexose-1-phosphate uridylyltransferase | Alpha-D-Galactose 1-phosphate + UDPglucose <=> D-Glucose 1-phosphate + UDPgalactose | cytosol | 2.7.7.12 | - | -
UDPglucose 4-epimerase | UDPglucose <=> UDPgalactose | cytosol | 5.1.3.2 | WP_069204713.1 or WP_069206631.1 or WP_069206765.1 | -
Glucarate dehydratase | D-Glucarate => 5-Dehydro-4-deoxy-D-glucarate + H2O | cytosol | 4.2.1.40 | - | -
5-dehydro-4-deoxyglucarate aldolase | 5-Dehydro-4-deoxy-D-glucarate => 2-Hydroxy-3-oxopropanoate + Pyruvate | cytosol | 4.1.2.20 | WP_083224439.1 | -
Hydroxypyruvate isomerase | Hydroxypyruvate <=> 2-Hydroxy-3-oxopropanoate | cytosol | 5.3.1.22 | WP_069207305.1 | -
Tartronate semialdehyde reductase | 2-Hydroxy-3-oxopropanoate + H+ + Nicotinamide adenine dinucleotide - reduced <=> (R)-Glycerate + Nicotinamide adenine dinucleotide | cytosol | 1.1.1.60 | WP_069206940.1 | -
Glucuronate isomerase (D-glucuronate) | D-Glucuronate <=> D-Fructuronate | cytosol | 5.3.1.12 | WP_069204167.1 | -
Mannonate oxidoreductase | D-Mannonate + Nicotinamide adenine dinucleotide <=> D-Fructuronate + H+ + Nicotinamide adenine dinucleotide - reduced | cytosol | 1.1.1.57 | WP_069204168.1 | -
Hydroxypyruvate reductase (NADH) | H+ + Hydroxypyruvate + Nicotinamide adenine dinucleotide - reduced => (R)-Glycerate + Nicotinamide adenine dinucleotide | cytosol | 1.1.1.81 | WP_069203704.1 or WP_069206084.1 or WP_069206908.1 or WP_083224745.1 | -
Hydroxypyruvate reductase (NADPH) | H+ + Hydroxypyruvate + Nicotinamide adenine dinucleotide phosphate - reduced => (R)-Glycerate + Nicotinamide adenine dinucleotide phosphate | cytosol | 1.1.1.81 | WP_069203704.1 or WP_083224745.1 | -
Ketoinositol reductase | Myo-Inositol + Nicotinamide adenine dinucleotide phosphate <=> H+ + Nicotinamide adenine dinucleotide phosphate - reduced + 2-Inosose | cytosol | - | WP_069206870.1 | -
B-galactosidase | H2O + Lactose => D-Galactose + D-Glucose | cytosol | 3.2.1.23 | WP_069205593.1 or WP_069206533.1 or WP_083224964.1 or WP_083225009.1 | -
B-galactosidase | H2O + Lactose => D-Galactose + D-Glucose | periplasm | 3.2.1.23 | WP_069207258.1 | -
Lactaldehyde dehydrogenase | H2O + L-Lactaldehyde + Nicotinamide adenine dinucleotide => 2 H+ + L-Lactate + Nicotinamide adenine dinucleotide - reduced | cytosol | 1.2.1.22 | WP_069204973.1 or WP_069206744.1 or WP_083224889.1 | -
Lacaldehyde reductase (S-propane-1,2-diol forming) | H+ + L-Lactaldehyde + Nicotinamide adenine dinucleotide - reduced <=> (S)-Propane-1,2-diol + Nicotinamide adenine dinucleotide | cytosol | 1.1.1.77 | WP_069203880.1 or WP_083224498.1 | -
D-mannonate hydrolyase | D-Mannonate => 2-Dehydro-3-deoxy-D-gluconate + H2O | cytosol | 4.2.1.8 | WP_069205627.1 or WP_069207359.1 | -
Ring 1,2-phenylacetyl-CoA epoxidase (NADPH) | H+ + Nicotinamide adenine dinucleotide phosphate - reduced + O2 + Phenylacetyl-CoA => H2O + Nicotinamide adenine dinucleotide phosphate + Ring 1,2-epoxyphenylacetyl-CoA | cytosol | - | - | -
Ring 1,2-epoxyphenylacetyl-CoA isomerase (oxepin-CoA forming) | Ring 1,2-epoxyphenylacetyl-CoA <=> 2-oxepin-2(3H)-ylideneacetyl-CoA | cytosol | - | WP_069203287.1 | -
Oxepin-CoA hydrolase/ 3-oxo-5,6-dehydrosuberyl-CoA semialdehyde dehydrogenase (NADP+) | 2-oxepin-2(3H)-ylideneacetyl-CoA + 2 H2O + Nicotinamide adenine dinucleotide phosphate => 3-oxo-5,6-dehydrosuberyl-CoA + 2 H+ + Nicotinamide adenine dinucleotide phosphate - reduced | cytosol | - | WP_069205000.1 | -
3-oxo-5,6-dehydrosuberyl-CoA thiolase | 3-oxo-5,6-dehydrosuberyl-CoA + Coenzyme A => 2,3-dehydroadipyl-CoA + Acetyl-CoA | cytosol | 2.3.1.223 | WP_069203287.1 and WP_069207766.1 | -
2,3-dehydroadipyl-CoA hydratase | 2,3-dehydroadipyl-CoA + H2O <=> (3S)-3-Hydroxyadipyl-CoA | cytosol | 4.2.1.17 | WP_069203263.1 or WP_069207026.1 | -
3-hydroxyadipyl-CoA dehydrogenase (NAD+) | (3S)-3-Hydroxyadipyl-CoA + Nicotinamide adenine dinucleotide <=> H+ + Nicotinamide adenine dinucleotide - reduced + 3-Oxoadipyl-CoA | cytosol | 1.1.1.35 | - | -
Phosphoglycolate phosphatase | 2-Phosphoglycolate + H2O => Glycolate + Phosphate | cytosol | 3.1.3.18 | WP_069203977.1 or WP_069204816.1 or WP_069204999.1 or WP_069205260.1 | -
Glycolate oxidase | 2-Demethylmenaquinone 8 + Glycolate => 2-Demethylmenaquinol 8 + Glyoxylate | cytosol | - | - | -
Phosphomannomutase | D-Mannose 1-phosphate <=> D-Mannose 6-phosphate | cytosol | 5.4.2.8 | WP_069204014.1 or WP_069205392.1 | -
Phosphopentomutase | Alpha-D-Ribose 1-phosphate <=> Alpha-D-Ribose 5-phosphate | cytosol | 5.4.2, 5.4.2.2, 5.4.2.7 | WP_069204504.1 | -
Ribokinase | ATP + D-Ribose => ADP + H+ + Alpha-D-Ribose 5-phosphate | cytosol | 2.7.1.15 | - | -
Sucrose hydrolyzing enzyme | H2O + Sucrose => D-Fructose + D-Glucose | cytosol | 3.2.1.48 | WP_069203895.1 | -
Taurine dioxygenase | 2-Oxoglutarate + O2 + Taurine => Aminoacetaldehyde + CO2 + H+ + Sulfite + Succinate | cytosol | 1.14.11.17 | WP_083224446.1 | -
Alpha,alpha-trehalase (periplasm) | H2O + Trehalose => 2 D-Glucose | periplasm | 3.2.1.28 | WP_083224464.1 | -
4-methyl-2-oxopentaoate dehydrogenase (ferredoxin) | 4-Methyl-2-oxopentanoate + Coenzyme A + Ferredoxin (oxidized form 4:2) <=> CO2 + H+ + Isovaleryl-CoA + Ferredoxin (reduced form 4:2) | cytosol | - | - | -
3-methyl-2-oxopentanoate dehydrogenase (ferredoxin) | (S)-3-Methyl-2-oxopentanoate + Coenzyme A + Ferredoxin (oxidized form 4:2) <=> CO2 + H+ + 2-Methylbutanoyl-CoA + Ferredoxin (reduced form 4:2) | cytosol | - | - | -
Xylose isomerase | D-Xylose <=> D-Xylulose | cytosol | 5.3.1.5 | WP_069205538.1 | -
Xylulokinase | ATP + D-Xylulose => ADP + H+ + D-Xylulose 5-phosphate | cytosol | 2.7.1.17 | WP_069205539.1 | -
Amylomaltase (maltotriose) | Maltose + Maltotriose => D-Glucose + Maltotetraose | cytosol | 2.4.1.25 | WP_069205283.1 | -
Amylomaltase (maltotetraose) | Maltose + Maltotetraose => D-Glucose + Maltopentaose | cytosol | 2.4.1.25 | WP_069205283.1 | -
Amylomaltase (maltopentaose) | Maltose + Maltopentaose => D-Glucose + Maltohexaose | cytosol | 2.4.1.25 | WP_069205283.1 | -
Amylomaltase (maltohexaose) | Maltose + Maltohexaose => D-Glucose + Maltoheptaose | cytosol | 2.4.1.25 | WP_069205283.1 | -
Maltodextrin glucosidase (maltoheptaose) | H2O + Maltoheptaose => D-Glucose + Maltohexaose | cytosol | 3.2.1.20 | WP_069203895.1 or WP_069206823.1 | -
Maltodextrin glucosidase (maltohexaose) | H2O + Maltohexaose => D-Glucose + Maltopentaose | cytosol | 3.2.1.20 | WP_069203895.1 or WP_069206823.1 | -
Maltodextrin glucosidase (maltopentaose) | H2O + Maltopentaose => D-Glucose + Maltotetraose | cytosol | 3.2.1.74 | WP_069203895.1 or WP_069206823.1 | -
Maltodextrin glucosidase (maltotetraose) | H2O + Maltotetraose => D-Glucose + Maltotriose | cytosol | - | WP_069203895.1 or WP_069206823.1 | -
Maltodextrin glucosidase (maltotriose) | H2O + Maltotriose => D-Glucose + Maltose | cytosol | 3.2.1.20 | WP_069203895.1 or WP_069206823.1 | -
Maltooligosyltrehalose synthase (maltotetraose) | Maltotetraose => Maltosyltrehalose | cytosol | - | - | -
Maltooligosyltrehalose trehalohydrolase (maltosyltrehalose) | H2O + Maltosyltrehalose => Maltose + Trehalose | cytosol | - | WP_069205300.1 | -
Maltooligosyltrehalose synthase (maltopentaose) | Maltopentaose => Maltotriosyltrehalose | cytosol | - | - | -
Maltooligosyltrehalose trehalohydrolase (maltotriosyltrehalose) | H2O + Maltotriosyltrehalose => Maltotriose + Trehalose | cytosol | - | WP_069205300.1 | -
Maltooligosyltrehalose synthase (maltohexaose) | Maltohexaose => Maltotetraosyltrehalose | cytosol | - | - | -
Maltooligosyltrehalose trehalohydrolase (maltotetraosyltrehalose) | H2O + Maltotetraosyltrehalose => Maltotetraose + Trehalose | cytosol | - | WP_069205300.1 | -
Maltooligosyltrehalose synthase (maltoheptaose) | Maltoheptaose => Maltopentaosyltrehalose | cytosol | - | - | -
Maltooligosyltrehalose trehalohydrolase (maltopentaosyltrehalose) | H2O + Maltopentaosyltrehalose => Maltopentaose + Trehalose | cytosol | - | WP_069205300.1 | -

Genes: WP_069206319.1, WP_083224811.1, WP_069206381.1, WP_069206404.1, WP_069205307.1, WP_069203906.1, WP_069203880.1, WP_069206744.1, WP_069203863.1, WP_069205513.1, WP_083224889.1, WP_069204973.1, WP_069206933.1, WP_083224565.1, WP_069204166.1, WP_069205283.1, WP_069205506.1, WP_069204033.1, WP_069203911.1, WP_069204242.1, WP_069204526.1, WP_069204902.1, WP_069205166.1, WP_083224591.1, WP_069203379.1, WP_069204152.1, WP_069203378.1, WP_069203263.1, WP_069207026.1, WP_069207753.1, WP_083224817.1, WP_069204135.1, WP_069207605.1, WP_069203237.1, WP_069206038.1, WP_069204491.1, WP_069206823.1, WP_083224439.1, WP_069206820.1, WP_083224410.1, WP_083224920.1, WP_069204167.1, WP_069203543.1, WP_069205515.1, WP_069206422.1, WP_069206394.1, WP_069207305.1, WP_069203704.1, WP_069206084.1, WP_069206908.1, WP_083224745.1, WP_069206870.1, WP_069205593.1, WP_069206533.1, WP_083224964.1, WP_083225009.1, WP_069207258.1, WP_083224498.1, WP_069203894.1, WP_069204312.1, WP_069204168.1, WP_069206456.1, WP_069206457.1, WP_069205154.1, WP_069206459.1, WP_069203895.1, WP_069203868.1, WP_069205309.1, WP_069204602.1, WP_069205627.1, WP_069207359.1, WP_069205300.1, WP_069206395.1, WP_069205000.1, WP_069203287.1, WP_069207766.1, WP_069203977.1, WP_069204816.1, WP_069204999.1, WP_069205260.1, WP_083224974.1, WP_069204014.1, WP_069205392.1, WP_069204556.1, WP_069204970.1, WP_069207631.1, WP_069203723.1, WP_069207066.1, WP_083225048.1, WP_069204504.1, WP_083224446.1, WP_069204558.1, WP_083224464.1, WP_069206940.1, WP_069204713.1, WP_069206631.1, WP_069206765.1, WP_069205538.1, WP_069205539.1

Subsystem: Alternate Carbon Metabolism